MapMan bin: Lipid metabolism > sphingolipid biosynthesis > delta-4 sphingolipid desaturase (DSD)
Species: Prasinoderma coloniale
Database: MapMan bin assignment (PLAZA 5.0)
Identifier: 5.4.5
Parent bin: Lipid metabolism > sphingolipid biosynthesis

Genes assigned to this bin (1):
- PRCOL_00001033
